Cell wall organisation > hemicellulose > xylan > biosynthesis > xylosyltransferase activities
Glycine max, MapMan bin assignment (PLAZA 5.0)

Identifier: 21.2.2.1.3
Parent bin: Cell wall organisation > hemicellulose > xylan > biosynthesis
Child terms with annotated genes: Cell wall organisation > hemicellulose > xylan > biosynthesis > xylosyltransferase activities > xylosyltransferase (IRX9) (8); Cell wall organisation > hemicellulose > xylan > biosynthesis > xylosyltransferase activities > xylosyltransferase (IRX10) (3); Cell wall organisation > hemicellulose > xylan > biosynthesis > xylosyltransferase activities > xylosyltransferase (IRX14) (5)

Cell wall organisation > hemicellulose > xylan > biosynthesis > xylosyltransferase activities > xylosyltransferase (IRX9) (8):
LOC100777749 LOC100782450 LOC100785607 LOC100789348 LOC100790621 LOC100803434 LOC100808765 LOC100809892

Cell wall organisation > hemicellulose > xylan > biosynthesis > xylosyltransferase activities > xylosyltransferase (IRX10) (3):
LOC100797122 LOC100800085 LOC100812747

Cell wall organisation > hemicellulose > xylan > biosynthesis > xylosyltransferase activities > xylosyltransferase (IRX14) (5):
Glyma.05G096602 LOC100777505 LOC100788223 LOC100804618 PGLCAT8
